Organism: Helianthus annuus
Source: MapMan bin assignment (PLAZA 5.0)

Genes assigned to this bin (3):
- HanXRQChr03g0089741
- HanXRQChr13g0418271
- HanXRQChr07g0198111

MapMan bin: Photosynthesis > photophosphorylation > photosystem II > assembly > LHCII-stabilizing factor  (SEP3)
Identifier: 1.1.1.3.23
Parent bin: Photosynthesis > photophosphorylation > photosystem II > assembly
